Protein biosynthesis > aminoacyl-tRNA synthetase activities > cysteine-tRNA ligase
Lactuca sativa, MapMan bin assignment (PLAZA 5.0)

Identifier: 17.2.5
Parent bin: Protein biosynthesis > aminoacyl-tRNA synthetase activities

Genes assigned to this bin (2):
- Lsat_1_v5_gn_4_16241
- Lsat_1_v5_gn_6_115841
